D-alanine biosynthesis in Neisseria brasiliensis

Class: Amino-acid biosynthesis. Proteins placed by automatic annotation (unreviewed entries).

Sub-pathway: D-alanine from L-alanine
Step 1 of 1: alanine racemase (EC 5.1.1.1). Genes: alr (GJU80_09835, A0A7X2H150)
  L-alanine = D-alanine [RHEA:20249]
